Carbohydrate metabolism > sorbitol metabolism
Manihot esculenta, MapMan bin assignment (MapMan store resource 540)

Identifier: 3.5
Parent bin: Carbohydrate metabolism
Child terms with annotated genes: Carbohydrate metabolism > sorbitol metabolism > aldose 6-phosphate reductase (1); Carbohydrate metabolism > sorbitol metabolism > sorbitol dehydrogenase (2)

Carbohydrate metabolism > sorbitol metabolism > aldose 6-phosphate reductase (1):
LOC110612897

Carbohydrate metabolism > sorbitol metabolism > sorbitol dehydrogenase (2):
- LOC110618254 (sorbitol dehydrogenase)
- LOC110618293 (L-idonate 5-dehydrogenase)
